Brassinosteroid biosynthesis II

Organism: Cannabis sativa subsp. indica
Source: Plant Reactome R-CSK-1119456; GO: brassinosteroid biosynthetic process (GO:0016132)

Inferred computationally, by protein orthology, from the curated rice pathway; names of forms and residue numbers follow that pathway's proteins.

Parent pathway: Hormone signaling, transport, and metabolism

Steps (the source gives no order):

(1) (22alpha)-hydroxy-campest-4-en-3-one+NADPH->(22alpha)-hydroxy-5alpha-campestan-3-one+NADP+
Reaction: (22alpha)-hydroxy-campest-4-en-3-one + NADPH + H+ -> (22alpha)-hydroxy-5alpha-campestan-3-one + NADP+
Location: cytosol
Enzyme or catalyst: 3-oxo-5-alpha-steroid 4-dehydrogenase, 3-oxo-5-alpha-steroid 4-dehydrogenase activity (EC 1.3.99.5)
Where:
  (22alpha)-hydroxy-campest-4-en-3-one = (22S)-22-hydroxycampest-4-en-3-one
  (22alpha)-hydroxy-5alpha-campestan-3-one = (5alpha,22S,24R)-22-hydroxyergostan-3-one
  3-oxo-5-alpha-steroid 4-dehydrogenase = any of PK14433.1, PK10250.1, PK00103.1, Homologues of 3-oxo-5-alpha-steroid 4-dehydrogenase (LOC_OS07G06800.1)
  Homologues of 3-oxo-5-alpha-steroid 4-dehydrogenase (LOC_OS07G06800.1) = any of PK04124.1, PK08352.1

(2) campest-4-en-3-one+NADPH->(5alpha)-campestan-3-one+NADP+
Reaction: campest-4-en-3-one + NADPH + H+ -> (5alpha)-campestan-3-one + NADP+
Location: cytosol
Enzyme or catalyst: PK14433.1, oxidoreductase activity, acting on the CH-CH group of donors, NAD or NADP as acceptor (EC 1.3.1)

Participating genes (5): PK00103.1, PK04124.1, PK08352.1, PK10250.1, PK14433.1